Pathway: Fluorobenzoate degradation - Massilia oculi
KEGG pathway mtim00364
Organism: Massilia oculi (Prokaryotes > Bacteria > Betaproteobacteria > Massilia)
The steps and any description are KEGG's general ones. This genome's genes are matched to them by orthology.
Class: Metabolism > Xenobiotics biodegradation and metabolism

[Reactions]
  5-Fluoromuconolactone => 2-Maleylacetate. 5-Fluoromuconolactone + H2O <=> 2-Maleylacetate + Hydrofluoric acid (R08120, EC 3.1.1.45). Catalysed by carboxymethylenebutenolidase: DIR46_08410, DIR46_09530.
  4-Fluoromuconolactone => 2-Maleylacetate. 4-Fluoromuconolactone + H2O <=> 2-Maleylacetate + Hydrofluoric acid (R08121, EC 3.1.1.45). Catalysed by carboxymethylenebutenolidase: DIR46_08410, DIR46_09530.
